A KEGG organism pathway
Organism: Macadamia integrifolia (macadamia nut) (Eukaryotes > Plants > Eudicots > Protea family)
Projected from a reference pathway through KEGG orthologs, so not all of it need apply to this organism.

Genes
* 122057825: chlorophyll a-b binding protein 6, chloroplastic-like [K08907]
* 122086151: chlorophyll a-b binding protein 6, chloroplastic-like [K08907]
* 122066237: photosystem I chlorophyll a/b-binding protein 6, chloroplastic [K08908]
* 122075178: chlorophyll a-b binding protein, chloroplastic-like [K08908]
* 122079100: chlorophyll a-b binding protein, chloroplastic [K08908]
* 122073663: chlorophyll a-b binding protein 8, chloroplastic [K08909]
* 122076734: chlorophyll a-b binding protein P4, chloroplastic-like [K08910]
* 122079429: chlorophyll a-b binding protein 4, chloroplastic [K08910]
* 122063940: photosystem I chlorophyll a/b-binding protein 5, chloroplastic [K08911]
* 122063592: chlorophyll a-b binding protein of LHCII type 1-like [K08912]
* 122067526: chlorophyll a-b binding protein of LHCII type 1-like [K08912]
* 122073848: chlorophyll a-b binding protein of LHCII type 1 [K08912]
* 122074766: chlorophyll a-b binding protein of LHCII type 1-like [K08912]
* 122093215: chlorophyll a-b binding protein of LHCII type 1-like [K08912]
* 122091975: chlorophyll a-b binding protein 2.1, chloroplastic [K08913]
* 122081238: chlorophyll a-b binding protein 3, chloroplastic [K08914]
* 122090612: chlorophyll a-b binding protein 3, chloroplastic-like [K08914]
* 122062761: chlorophyll a-b binding protein CP29.2, chloroplastic-like [K08915]
* 122067850: chlorophyll a-b binding protein CP26, chloroplastic [K08916]
* 122059814: chlorophyll a-b binding protein CP24 10A, chloroplastic-like [K08917]
* 122074829: chlorophyll a-b binding protein CP24 10A, chloroplastic-like [K08917]
* 122078266: chlorophyll a-b binding protein 7, chloroplastic [K14172]

The pathway described above: Photosynthesis - antenna proteins - Macadamia integrifolia (macadamia nut)
KEGG pathway ming00196
Class: Metabolism > Energy metabolism

The chlorophyll-binding subunits of photosystems I and II are internal antenna light-harvesting proteins of oxygenic photosynthesis. The antenna proteins that exist in phycobilisomes in cyanobacteria and light-harvesting chlorophyll protein complexes in green plants act as peripheral antenna systems, enabling more efficient absorption of light energy.
